Organism: Quercus lobata. Proteins placed by automatic annotation (unreviewed entries).

Sub-pathway: N-acetyl-alpha-D-glucosamine 1-phosphate from alpha-D-glucosamine 6-phosphate (route I)
Step 1 of 2: glucosamine-phosphate N-acetyltransferase (EC 2.3.1.4). Genes: LOC115952380 (A0A7N2M765), LOC115952558 (A0A7N2R873)
  D-glucosamine 6-phosphate + acetyl-CoA = N-acetyl-D-glucosamine 6-phosphate + CoA + H(+) [RHEA:10292]
Step 2 of 2: phosphoacetylglucosamine mutase (EC 5.4.2.3). Genes: LOC115971939 (A0A7N2N4A6)
  N-acetyl-alpha-D-glucosamine 1-phosphate = N-acetyl-D-glucosamine 6-phosphate [RHEA:23804]

Not placed at a step:
Other members. Genes: QL08p065346 (A0A7N2MG27)

Pathway: UDP-N-acetyl-alpha-D-glucosamine biosynthesis (nucleotide-sugar biosynthesis) in Quercus lobata.
